Clusters of the STRING functional association network
Organism: Pseudomonas poae RE*1-1-14

Ubiquinone and other terpenoid-quinone biosynthesis: ybgC, ubiX, ubiD, ubiC, ubiA
Mixed, incl. TAT protein transport complex, and Poly granule associated: AGE26411.1, AGE28455.1, AGE28609.1, tatC, tatB, tatA, ubiB, AGE28616.1, AGE28618.1, AGE28619.1, AGE28620.1
TAT protein transport complex, and SCP2 sterol-binding domain: AGE28609.1, tatC, tatB, tatA, ubiB, AGE28616.1
Poly granule associated, and Fatty acid desaturase domain: AGE26411.1, AGE28455.1, AGE28618.1, AGE28619.1, AGE28620.1
Mixed, incl. Polyketide cyclase / dehydrase and lipid transport, and 4Fe-4S binding domain: AGE24612.1, AGE24614.1, AGE27448.1, AGE27449.1, AGE27452.1
Mixed, incl. Histone-like DNA-binding protein, and OmpA family: AGE24354.1, AGE24515.1, AGE24609.1, AGE24763.1, AGE24765.1, AGE25007.1, ihfB, AGE25009.1, AGE25059.1, AGE25708.1, AGE25710.1, AGE26410.1, AGE26412.1, AGE26413.1, AGE26459.1, ihfA, AGE26467.1, AGE26468.1, csrA, csrA-2, AGE26742.1, AGE26743.1, AGE26857.1, csrA-3, AGE27095.1, AGE28166.1
Mixed, incl. OmpA family, and NlpC/P60 family: AGE24354.1, AGE24609.1, AGE24763.1, AGE24765.1, AGE25059.1, AGE25708.1, AGE25710.1, AGE26410.1, AGE26412.1, AGE26413.1, AGE26459.1, AGE26742.1, AGE26743.1, AGE26857.1, AGE27095.1
NlpC/P60 family, and Glycine zipper 2TM domain: AGE24609.1, AGE24763.1, AGE24765.1, AGE26742.1, AGE26743.1
Mixed, incl. Porin, and DNA condensation: AGE25059.1, AGE26410.1, AGE26412.1, AGE26413.1, AGE26857.1, AGE27095.1
Translation regulation, and Bacterial (prokaryotic) histone like domain: AGE24515.1, ihfB, ihfA, csrA, csrA-2, csrA-3, AGE28166.1
Sulfur metabolism, and Selenocompound metabolism: cysD, cysC, AGE24247.1, AGE24481.1, AGE24769.1, cysK, AGE25117.1, AGE25463.1, AGE25464.1, metH, AGE25566.1, AGE25950.1, AGE25951.1, AGE26188.1, cysS, AGE26437.1, metZ, cysM, AGE26869.1, AGE26870.1, AGE26871.1, cysH, cysE, glpE, metK, ahcY, metF, AGE27932.1, AGE28345.1, AGE28346.1, metN, AGE28393.1, AGE28457.1, AGE28458.1, cysT, cysW, cysA, AGE28472.1, AGE28479.1, AGE28480.1, AGE28489.1, AGE28734.1, cobG
Sulfur metabolism, and Selenocompound metabolism: cysD, cysC, AGE24247.1, AGE24481.1, AGE24769.1, cysK, AGE25117.1, AGE25463.1, AGE25464.1, metH, AGE25566.1, AGE25950.1, AGE25951.1, AGE26188.1, cysS, AGE26437.1, metZ, cysM, AGE26869.1, AGE26870.1, AGE26871.1, cysH, cysE, glpE, metK, ahcY, metF, AGE27932.1, AGE28393.1, AGE28457.1, AGE28458.1, cysT, cysW, cysA, AGE28489.1, AGE28734.1, cobG
Sulfur metabolism: cysD, cysC, AGE24247.1, AGE24769.1, AGE25117.1, AGE25463.1, AGE25464.1, AGE26437.1, cysH, glpE, AGE27932.1, AGE28393.1, AGE28457.1, AGE28458.1, cysT, cysW, cysA, AGE28734.1, cobG
ABC-type sulfate transporter activity, and Sulfate adenylyltransferase activity: cysD, cysC, AGE28458.1, cysT, cysW, cysA
Thiosulfate sulfurtransferase activity, and Flavodoxin: AGE24247.1, AGE25464.1, cysH, AGE27932.1, AGE28734.1
L28p-like, and Zinc-binding ribosomal protein: rpsT, rpmF, rpmG, rpmB, rpmE
Cysteine biosynthetic process, and Selenocompound metabolism: AGE24481.1, cysK, metH, AGE25566.1, AGE25950.1, AGE25951.1, AGE26188.1, cysS, metZ, cysM, AGE26869.1, AGE26870.1, AGE26871.1, cysE, metK, ahcY, metF, AGE28489.1
Selenocompound metabolism, and Carbon-sulfur lyase activity: AGE24481.1, metH, AGE25566.1, AGE25950.1, AGE25951.1, AGE26188.1, metZ, metK, ahcY, metF
Cystathionine gamma-lyase activity, and L-cysteine desulfhydrase activity: AGE24481.1, AGE25566.1, AGE25950.1, AGE25951.1, metZ
Cysteine biosynthetic process from serine: cysK, cysS, cysM, cysE, AGE28489.1
NlpA lipoprotein, and Methionine transport: AGE28345.1, AGE28346.1, metN, AGE28472.1, AGE28479.1, AGE28480.1
Mixed, incl. Acyl-CoA dehydrogenase, C-terminal domain, and Luciferase-like domain: sfnG, AGE26082.1, AGE26167.1, AGE26349.1, AGE26350.1, AGE26351.1, AGE27077.1, AGE27992.1, ssuB, ssuC, ssuD, AGE27996.1, AGE27997.1, AGE28394.1, AGE28395.1, AGE28481.1, AGE28482.1, AGE28483.1
Mixed, incl. Alkanesulfonate transport, and Alkanesulfonate catabolic process: AGE26167.1, AGE27077.1, AGE27992.1, ssuB, ssuC, ssuD, AGE27996.1, AGE27997.1, AGE28394.1, AGE28395.1
Alkanesulfonate transport, and Alkanesulfonate catabolic process: ssuB, ssuC, ssuD, AGE27996.1, AGE27997.1
Acyl-CoA dehydrogenase, C-terminal domain, and Luciferase-like domain: sfnG, AGE26082.1, AGE26349.1, AGE26350.1, AGE26351.1
Mixed, incl. CDP-alcohol phosphatidyltransferase activity, and Serine dehydratase beta chain: AGE24222.1, AGE24457.1, metX, AGE24502.1, pgsA, AGE25543.1, pssA, pssA-2, AGE27805.1, AGE27910.1, AGE27912.1, metX-2, metW, AGE27915.1, AGE27917.1, AGE27918.1, serB, psd
Mixed, incl. CDP-alcohol phosphatidyltransferase activity, and Serine dehydratase beta chain: AGE24457.1, metX, AGE24502.1, pgsA, AGE25543.1, pssA, pssA-2, AGE27805.1, metX-2, metW, serB, psd
CDP-alcohol phosphatidyltransferase activity, and CDP-alcohol phosphatidyltransferase: AGE24457.1, pgsA, AGE25543.1, pssA, pssA-2, psd
Serine dehydratase beta chain, and O-succinyltransferase activity: metX, AGE24502.1, AGE27805.1, metX-2, metW, serB
Mixed, incl. HemN, C-terminal, and Intracellular receptor signaling pathway: AGE24222.1, AGE27910.1, AGE27912.1, AGE27915.1, AGE27917.1, AGE27918.1
Mixed, incl. Prosthetic group metabolic process, and Molybdate ion transport: AGE24181.1, moaC, moaD, AGE24420.1, AGE24602.1, AGE24886.1, mobA, moaB, AGE25101.1, AGE25568.1, modC, modB, modA, AGE25755.1, AGE26849.1, AGE26850.1, AGE26851.1, AGE26852.1, AGE26853.1, AGE26854.1, AGE26855.1, AGE26868.1, AGE26975.1, dsbB, AGE27342.1, AGE27343.1, AGE27392.1, msrP, AGE27407.1, AGE27754.1, AGE28167.1, AGE28168.1, AGE28509.1, fdhD
Prosthetic group metabolic process, and Molybdate ion transport: AGE24181.1, moaC, moaD, AGE24420.1, AGE24602.1, AGE24886.1, mobA, moaB, AGE25101.1, modC, modB, modA, AGE26868.1, AGE26975.1, AGE27392.1, msrP, AGE27754.1, AGE28509.1, fdhD
Prosthetic group metabolic process, and Molybdate ion transport: AGE24181.1, moaC, moaD, AGE24420.1, AGE24886.1, mobA, moaB, AGE25101.1, modC, modB, modA, AGE26868.1, AGE26975.1, AGE27754.1
Prosthetic group metabolic process: AGE24181.1, moaC, moaD, AGE24420.1, moaB, AGE25101.1, AGE26868.1, AGE26975.1
Molybdate ion transport: AGE24886.1, modC, modB, modA, AGE27754.1
Mixed, incl. Nitrogen metabolism, and Alkane catabolic process: AGE25568.1, AGE25755.1, AGE26849.1, AGE26850.1, AGE26851.1, AGE26852.1, AGE26853.1, AGE26854.1, AGE26855.1, AGE27407.1, AGE28167.1, AGE28168.1
Nitrite reductase activity, and Nitrate import: AGE25755.1, AGE26851.1, AGE26853.1, AGE26854.1, AGE26855.1
Mixed, incl. Iron-sulfur cluster assembly, and TusA-like domain: AGE24699.1, AGE24700.1, AGE24702.1, AGE24703.1, AGE24869.1, tusA, AGE25258.1, nfuA, AGE26151.1, AGE26152.1, AGE27288.1, AGE27289.1, AGE27296.1, rlmN, iscX, fdx, hscA, hscB, iscA, iscU, iscS, iscR, trmJ, AGE27309.1, erpA, AGE27711.1, cyaY, thiI
Mixed, incl. Iron-sulfur cluster assembly, and TusA-like domain: AGE24869.1, tusA, AGE25258.1, nfuA, AGE27288.1, AGE27289.1, AGE27296.1, rlmN, iscX, fdx, hscA, hscB, iscA, iscU, iscS, iscR, trmJ, AGE27309.1, erpA, AGE27711.1, cyaY, thiI
Iron-sulfur cluster assembly, and TerB-like: nfuA, iscX, fdx, hscA, hscB, iscA, iscU, iscS, iscR, erpA, AGE27711.1, cyaY
